Protein sumoylation in Lingula anatina

Class: Protein modification. Proteins placed by automatic annotation (unreviewed entries).

Other members. Genes: LOC106154985 (A0A1S3HG21), LOC106154967 (A0A1S3HJ22), LOC106169757 (A0A1S3J3I5), LOC106160449 (A0A2R2MPD2)
